A KEGG organism pathway
Organism: Mycoplasma anserisalpingitidis (Prokaryotes > Bacteria > Mycoplasmatota > Mycoplasma)
Derived from the reference map by orthology, which does not show that the pathway is active here.
Only part of this genome's gene assignments is listed here.

[Reactions]
* Glycine => Ammonia. Glycine + Tetrahydrofolate + NAD+ <=> 5,10-Methylenetetrahydrofolate + Ammonia + CO2 + NADH + H+ (R01221, EC 1.4.1.27). Catalysed by dihydrolipoyl dehydrogenase: lpdA (FRW55_00575).

The pathway described above: Glyoxylate and dicarboxylate metabolism - Mycoplasma anserisalpingitidis
KEGG pathway mans00630
Class: Metabolism > Carbohydrate metabolism
